beta-Lactam resistance - Sedimentibacter sp. zth1
KEGG pathway sedz01501
Organism: Sedimentibacter sp. zth1 (Prokaryotes > Bacteria > other Bacillota > Sedimentibacter)
Projected from a reference pathway through KEGG orthologs, so not all of it need apply to this organism.
Class: Human Diseases > Drug resistance: antimicrobial

Interactions and regulation (reference wiring, genes placed by orthology):
Key: -> activation, -| inhibition, => induced expression, =| repressed expression, --- binding, -+- dissociation, ..> indirect effect, -/- lost interaction, ... state change.
beta-Lactam antibiotics -| JYG23_02715 [mrcA]; JYG23_01745 [mrdA]; JYG23_12610 [acrB]
beta-Lactam antibiotics -> JYG23_01470 [oppA] group (JYG23_01470 [oppA], JYG23_05245 [oppA], JYG23_08320 [oppA], JYG23_01475 [oppB], JYG23_05240 [oppB], JYG23_08340 [oppB], JYG23_01480 [oppC], JYG23_05235 [oppC], JYG23_08335 [oppC], JYG23_01485 [oppD], JYG23_05225 [oppD], JYG23_08330 [oppD], JYG23_01490 [oppF], JYG23_05220 [oppF], JYG23_08325 [oppF]) (indirect effect)
beta-Lactam antibiotics -> JYG23_13645 [blaR1]
JYG23_13645 [blaR1] -| JYG23_13640 [blaI]

Genes:
JYG23_01470: peptide ABC transporter substrate-binding protein [K15580]
JYG23_05245: hypothetical protein [K15580]
JYG23_08320: peptide ABC transporter substrate-binding protein [K15580]
JYG23_01475: ABC transporter permease [K15581]
JYG23_05240: ABC transporter permease [K15581]
JYG23_08340: ABC transporter permease [K15581]
JYG23_01480: ABC transporter permease [K15582]
JYG23_05235: ABC transporter permease [K15582]
JYG23_08335: ABC transporter permease [K15582]
JYG23_01485: ABC transporter ATP-binding protein [K15583]
JYG23_05225: ATP-binding cassette domain-containing protein [K15583]
JYG23_08330: ABC transporter ATP-binding protein [K15583]
JYG23_01490: ATP-binding cassette domain-containing protein [K10823]
JYG23_05220: ATP-binding cassette domain-containing protein [K10823]
JYG23_08325: dipeptide ABC transporter ATP-binding protein [K10823]
JYG23_13645: hypothetical protein [K02172]
JYG23_13640: BlaI/MecI/CopY family transcriptional regulator [K02171]
JYG23_12610: efflux RND transporter permease subunit [K18138]
JYG23_02715: PBP1A family penicillin-binding protein [K05366; EC 2.4.99.28, 3.4.16.4]
JYG23_01745: penicillin-binding protein [K05515; EC 3.4.16.4]
